Organism: Homo sapiens
Evidence: text mining, prediction, high-throughput screens or automatic expansion of pathway diagrams; not curated as such by hand

Text-mined or predicted regulation:
- Transcription factors without a cited paper, each regulates transcription of [this gene product]: E2F1, EGR1, FOS, FOXA1, FOXP1, SOX2, STAT1, ZNF263 [PAZAR, DoRothEA confidence D]; HNF4A [HOCOMOCO, JASPAR, PAZAR, DoRothEA confidence C]; MITF [ARACNe-GTEx, PAZAR, DoRothEA confidence D]

Target: TTYH2
Identifier: Q9BSA4
Protein name: Protein tweety homolog 2